Regulon: Carubv10001064m.g targets
Species: Capsella rubella
Database: PlantRegMap
Method: promoter motif matches that lie in conserved elements or pass the FunTFBS conservation filter

Targets with a functional binding site (FunTFBS) (25):
Carubv10001887m.g, Carubv10005058m.g, Carubv10006090m.g, Carubv10008742m.g, Carubv10009681m.g, Carubv10011284m.g, Carubv10013531m.g, Carubv10013635m.g, Carubv10013932m.g, Carubv10014295m.g, Carubv10016802m.g, Carubv10017490m.g, Carubv10018435m.g, Carubv10019936m.g, Carubv10020678m.g, Carubv10020864m.g, Carubv10023272m.g, Carubv10023433m.g, Carubv10023875m.g, Carubv10024043m.g, Carubv10026301m.g, Carubv10026974m.g, Carubv10027096m.g, Carubv10027182m.g, Carubv10027849m.g

Targets with a motif in a conserved element (68):
Carubv10010372m.g, Carubv10011086m.g, Carubv10022047m.g, Carubv10023197m.g, Carubv10028331m.g, Carubv10022575m.g, Carubv10011884m.g, Carubv10026976m.g, Carubv10015817m.g, Carubv10011827m.g, Carubv10020700m.g, Carubv10012573m.g, Carubv10028506m.g, Carubv10013204m.g, Carubv10020425m.g, Carubv10007488m.g, Carubv10015517m.g, Carubv10027154m.g, Carubv10014151m.g, Carubv10023694m.g, Carubv10011596m.g, Carubv10005194m.g, Carubv10014516m.g, Carubv10019743m.g, Carubv10004973m.g,
Carubv10027254m.g, Carubv10014674m.g, Carubv10003672m.g, Carubv10003289m.g, Carubv10014820m.g, Carubv10008329m.g, Carubv10011206m.g, Carubv10017011m.g, Carubv10006648m.g, Carubv10000112m.g, Carubv10014033m.g, Carubv10005917m.g, Carubv10019340m.g, Carubv10014357m.g, Carubv10010922m.g, Carubv10002553m.g, Carubv10008231m.g, Carubv10011890m.g, Carubv10006315m.g, Carubv10024503m.g, Carubv10003544m.g, Carubv10011076m.g, Carubv10004727m.g, Carubv10025972m.g, Carubv10006327m.g,
Carubv10027361m.g, Carubv10005959m.g, Carubv10023669m.g, Carubv10025513m.g, Carubv10011579m.g, Carubv10009742m.g, Carubv10022373m.g, Carubv10026162m.g, Carubv10014499m.g, Carubv10018775m.g, Carubv10009932m.g, Carubv10014614m.g, Carubv10017120m.g, Carubv10002645m.g, Carubv10015823m.g, Carubv10024925m.g, Carubv10000238m.g, Carubv10019920m.g
